Thiamine diphosphate biosynthesis in Trinickia violacea

Class: Cofactor biosynthesis. Proteins placed by automatic annotation (unreviewed entries).

Sub-pathway: thiamine diphosphate from thiamine phosphate
Step 1 of 1: thiamine-phosphate kinase (EC 2.7.4.16). Genes: thiL (FAZ95_18945, A0A4P8IUJ3)
  thiamine phosphate + ATP = thiamine diphosphate + ADP [RHEA:15913]

Not placed at a step:
Member: phosphomethylpyrimidine synthase (EC 4.1.99.17). Genes: thiC (FAZ95_08220, A0A4P8IQI7)
  5-amino-1-(5-phospho-beta-D-ribosyl)imidazole + S-adenosyl-L-methionine = 4-amino-2-methyl-5-(phosphooxymethyl)pyrimidine + CO + 5'-deoxyadenosine + formate + L-methionine + 3 H(+) [RHEA:24840]
Member: thiazole synthase (EC 2.8.1.10). Genes: thiG (FAZ95_19865, A0A4P8IZ54)
  [ThiS sulfur-carrier protein]-C-terminal-Gly-aminoethanethioate + 2-iminoacetate + 1-deoxy-D-xylulose 5-phosphate = [ThiS sulfur-carrier protein]-C-terminal Gly-Gly + 2-[(2R,5Z)-2-carboxy-4-methylthiazol-5(2H)-ylidene]ethyl phosphate + 2 H2O + H(+) [RHEA:26297]
Other members. Genes: thiD (FAZ95_08980, A0A4P8IN54), FAZ95_17470 (A0A4P8IRX1)
